Lipopolysaccharide biosynthesis in Photobacterium phosphoreum
Subsystem of Photobacterium_phosphoreum_S20_bc16__testmultiplegenomes.RAST.fbamodel (TheMEMOLab/SalmonMicrobialGenomeAtlas_SMGA), a genome-scale metabolic model of Photobacterium phosphoreum. It holds 20 reactions and 19 genes.
The model file names no subsystems; reactions are grouped by the subsystem or pathway that their identifiers have in BiGG, VMH, KEGG or MetaCyc, so a group may be only a fragment of its pathway.

1. phosphoenolpyruvate D arabinose 5 phosphate C 1 carboxyvinyltransferase phosphate hydrolysing 2 carboxy 2 oxoethyl forming, EC 2.5.1.55, 4.1.2.16
   H2O + Phosphoenolpyruvate + D-Arabinose5-phosphate → Phosphate + 3-Deoxy-D-manno-octulosonate8-phosphate  (cytosol_0)
   Genes: Photobacterium_phosphoreum_S20_bc16__testmultiplegenomes.RAST.CDS.2458 or Photobacterium_phosphoreum_S20_bc16__testmultiplegenomes.RAST.CDS.2550

2. 3-Deoxy-D-manno-octulosonate-8-phosphate 8-phosphohydrolase, EC 3.1.3.45
   H2O + 3-Deoxy-D-manno-octulosonate8-phosphate → KDO + Phosphate  (cytosol_0)
   Genes: unknown gene

3. CTP:3-deoxy-D-manno-octulosonate cytidylyltransferase, EC 2.7.7.38
   CTP + KDO → PPi + H+ + CMP-KDO  (cytosol_0)
   Genes: Photobacterium_phosphoreum_S20_bc16__testmultiplegenomes.RAST.CDS.671

4. CMP 3 deoxy D manno oct 2 ulosonate KDO lipid IVA 3 deoxy D manno oct 2 ulosonate transferase, EC 2.4.99.13
   CMP-KDO + KDO-lipid IV(A) ⇌ CMP + H+ + kdo2-lipid iva  (cytosol_0)
   Genes: Photobacterium_phosphoreum_S20_bc16__testmultiplegenomes.RAST.CDS.1942

5. Endotoxin Synthesis (lauroyl transferase), EC 2.3.1.-, 2.3.1.241
   kdo2-lipid iva + Dodecanoyl-ACP → Lauroyl-KDO2-lipid IV(A) + ACP  (cytosol_0)
   Genes: Photobacterium_phosphoreum_S20_bc16__testmultiplegenomes.RAST.CDS.506

6. Endotoxin Synthesis (myristoyl transferase), EC 2.3.1.-
   Lauroyl-KDO2-lipid IV(A) + Myristoyl-ACP → kdo2-lipid a + ACP  (cytosol_0)
   Genes: Photobacterium_phosphoreum_S20_bc16__testmultiplegenomes.RAST.CDS.1953

7. CMP 3 deoxy D manno oct 2 ulosonate lipid IVA 3 deoxy D manno oct 2 ulosonate transferase, EC 2.4.99.12
   CMP-KDO + Lipid IV(A) ⇌ CMP + H+ + KDO-lipid IV(A)  (cytosol_0)
   Genes: Photobacterium_phosphoreum_S20_bc16__testmultiplegenomes.RAST.CDS.1942

8. ATP KDO lipid IVA 3 deoxy alpha D manno oct 2 ulopyranose 4 phosphotransferase, EC 2.7.1.166
   ATP + KDO-lipid IV(A) → ADP + H+ + 4-O-Phospho-alpha-Kdo-(2->6)-lipid IVA  (cytosol_0)
   Genes: Photobacterium_phosphoreum_S20_bc16__testmultiplegenomes.RAST.CDS.1941

9. D glycero beta D manno heptose 7 phosphate aldose ketose isomerase, EC 5.3.1.28
   Sedoheptulose7-phosphate ⇌ D-Glycero-D-manno-heptose7-phosphate  (cytosol_0)
   Genes: Photobacterium_phosphoreum_S20_bc16__testmultiplegenomes.RAST.CDS.2407

10. ATP D glycero beta D manno heptose 7 phosphate 1 phosphotransferase, EC 2.7.1.167
   ATP + D-Glycero-D-manno-heptose7-phosphate → ADP + H+ + D-Glycero-D-manno-heptose1-7-bisphosphate  (cytosol_0)
   Genes: Photobacterium_phosphoreum_S20_bc16__testmultiplegenomes.RAST.CDS.1437 or Photobacterium_phosphoreum_S20_bc16__testmultiplegenomes.RAST.CDS.1437

11. D glycero beta D manno heptose 1 7 bisphosphate 7 phosphohydrolase, EC 3.1.3.82
   H2O + D-Glycero-D-manno-heptose1-7-bisphosphate → Phosphate + D-Glycero-D-manno-heptose1-phosphate  (cytosol_0)
   Genes: Photobacterium_phosphoreum_S20_bc16__testmultiplegenomes.RAST.CDS.2395

12. ATP D glycero beta D manno heptose 1 phosphate adenylyltransferase, EC 2.7.7.70
   ATP + D-Glycero-D-manno-heptose1-phosphate → PPi + ADP-D-glycero-D-manno-heptose  (cytosol_0)
   Genes: Photobacterium_phosphoreum_S20_bc16__testmultiplegenomes.RAST.CDS.1437 or Photobacterium_phosphoreum_S20_bc16__testmultiplegenomes.RAST.CDS.1437

13. ADP-D-glycero-D-manno-heptose 6-epimerase, EC 5.1.3.20
   ADP-D-glycero-D-manno-heptose → ADP-L-glycero-D-manno-heptose  (cytosol_0)
   Genes: unknown gene

14. 3 Hydroxytetradecanoly acyl carrier protein UDP N acetyl glucosamine 3 O 3 hydroxytetradecanoyltransferase, EC 2.3.1.129
   UDP-N-acetylglucosamine + H+ + HMA → UDP-3-O-(beta-hydroxymyristoyl)-N-acetylglucosamine + ACP  (cytosol_0)
   Genes: Photobacterium_phosphoreum_S20_bc16__testmultiplegenomes.RAST.CDS.2380 or (Photobacterium_phosphoreum_S20_bc16__testmultiplegenomes.RAST.CDS.2779 or Photobacterium_phosphoreum_S20_bc16__testmultiplegenomes.RAST.CDS.3816 or Photobacterium_phosphoreum_S20_bc16__testmultiplegenomes.RAST.CDS.3817)

15. UDP 3 O 3R 3 hydroxymyristoyl N acetylglucosamine amidohydrolase, EC 3.5.1.108
   H2O + UDP-3-O-(beta-hydroxymyristoyl)-N-acetylglucosamine ⇌ Acetate + UDP-3-O-(beta-hydroxymyristoyl)-D-glucosamine  (cytosol_0)
   Genes: Photobacterium_phosphoreum_S20_bc16__testmultiplegenomes.RAST.CDS.2158

16. 3R 3 hydroxymyristoyl acyl carrier protein UDP 3 O 3R 3 hydroxymyristoyl alpha D glucosamine N acetyltransferase, EC 2.3.1.191
   UDP-3-O-(beta-hydroxymyristoyl)-D-glucosamine + HMA → UDP-2,3-bis(3-hydroxytetradecanoyl)glucosamine + ACP  (cytosol_0)
   Genes: Photobacterium_phosphoreum_S20_bc16__testmultiplegenomes.RAST.CDS.2378

17. UDP 2 3 bis3 hydroxytetradecanoylglucosamine 2 3 bis 3 hydroxytetradecanoyl alpha D glucosaminyl 1 phosphate 2 3 bis3 hydroxytetradecanoyl glucosaminyltransferase, EC 2.4.1.182
   UDP-2,3-bis(3-hydroxytetradecanoyl)glucosamine + Lipid X ⇌ UDP + Lipid A disaccharide  (cytosol_0)
   Genes: Photobacterium_phosphoreum_S20_bc16__testmultiplegenomes.RAST.CDS.2381

18. ATP 2 3 2 3 tetrakis3 hydroxytetradecanoyl D glucosaminyl beta D 1 6 glucosaminyl alpha phosphate 4 O phosphotransferase, EC 2.7.1.130
   ATP + Lipid A disaccharide → ADP + H+ + Lipid IV(A)  (cytosol_0)
   Genes: Photobacterium_phosphoreum_S20_bc16__testmultiplegenomes.RAST.CDS.673

19. UDP 2 3 bis3R 3 hydroxymyristoyl alpha D glucosamine 2 3 bis3R 3 hydroxymyristoyl beta D glucosaminyl 1 phosphate phosphohydrolase, EC 3.6.1.54
   H2O + UDP-2,3-bis(3-hydroxytetradecanoyl)glucosamine → 2 H+ + UMP + Lipid X  (cytosol_0)
   Genes: Photobacterium_phosphoreum_S20_bc16__testmultiplegenomes.RAST.CDS.838

20. D-glycero-alpha-D-manno-heptose 7-phosphate aldose-ketose-isomerase, EC 5.3.1.28
   Sedoheptulose7-phosphate ⇌ (5R)-5-[(1R)-1-hydroxy-2-(phosphonatooxy)ethyl]-alpha-D-lyxopyranose  (cytosol_0)
   Genes: Photobacterium_phosphoreum_S20_bc16__testmultiplegenomes.RAST.CDS.2407

Genes: Photobacterium_phosphoreum_S20_bc16__testmultiplegenomes.RAST.CDS.673, Photobacterium_phosphoreum_S20_bc16__testmultiplegenomes.RAST.CDS.2458, Photobacterium_phosphoreum_S20_bc16__testmultiplegenomes.RAST.CDS.2550, Photobacterium_phosphoreum_S20_bc16__testmultiplegenomes.RAST.CDS.1437, Photobacterium_phosphoreum_S20_bc16__testmultiplegenomes.RAST.CDS.2395, Photobacterium_phosphoreum_S20_bc16__testmultiplegenomes.RAST.CDS.2381, Photobacterium_phosphoreum_S20_bc16__testmultiplegenomes.RAST.CDS.1953, Photobacterium_phosphoreum_S20_bc16__testmultiplegenomes.RAST.CDS.2378, Photobacterium_phosphoreum_S20_bc16__testmultiplegenomes.RAST.CDS.2407, Photobacterium_phosphoreum_S20_bc16__testmultiplegenomes.RAST.CDS.2158, Photobacterium_phosphoreum_S20_bc16__testmultiplegenomes.RAST.CDS.671, Photobacterium_phosphoreum_S20_bc16__testmultiplegenomes.RAST.CDS.506, Photobacterium_phosphoreum_S20_bc16__testmultiplegenomes.RAST.CDS.1942, Photobacterium_phosphoreum_S20_bc16__testmultiplegenomes.RAST.CDS.2380, Photobacterium_phosphoreum_S20_bc16__testmultiplegenomes.RAST.CDS.2779, Photobacterium_phosphoreum_S20_bc16__testmultiplegenomes.RAST.CDS.3816, Photobacterium_phosphoreum_S20_bc16__testmultiplegenomes.RAST.CDS.3817, Photobacterium_phosphoreum_S20_bc16__testmultiplegenomes.RAST.CDS.838, Photobacterium_phosphoreum_S20_bc16__testmultiplegenomes.RAST.CDS.1941